Prephenate biosynthesis in Taylorella asinigenitalis MCE3

Class: Metabolic intermediate biosynthesis. Proteins placed by automatic annotation (unreviewed entries).

Sub-pathway: prephenate from chorismate
Step 1 of 1: chorismate mutase (EC 5.4.99.5); prephenate dehydratase (EC 4.2.1.51). Genes: TASI_0606 (G4QAS0)
  chorismate = prephenate [RHEA:13897]
  prephenate + H(+) = 3-phenylpyruvate + CO2 + H2O [RHEA:21648]
